L-lysine degradation via saccharopine pathway in Cochlearius cochlearius

Class: Amino-acid degradation. Proteins placed by automatic annotation (unreviewed entries).

Sub-pathway: glutaryl-CoA from L-lysine
Step 1 of 6: saccharopine dehydrogenase (NAD(+), L-glutamate-forming) (EC 1.5.1.9); saccharopine dehydrogenase (NADP(+), L-lysine-forming) (EC 1.5.1.8). Genes: Aass (COCCOC_R06445, A0A7K8PA46)
  L-saccharopine + NAD(+) + H2O = (S)-2-amino-6-oxohexanoate + L-glutamate + NADH + H(+) [RHEA:24520]
  L-saccharopine + NADP(+) + H2O = L-lysine + 2-oxoglutarate + NADPH + H(+) [RHEA:19373]

Not placed at a step:
Other members. Genes: Dlst (COCCOC_R00555, A0A7K8PBS9)
